Organism: Shimia abyssi. Proteins placed by automatic annotation (unreviewed entries).

Sub-pathway: sulfite from sulfate
Step 1 of 3: sulfate adenylyltransferase (EC 2.7.7.4); adenylyl-sulfate kinase (EC 2.7.1.25). Genes: cysC (CLV88_104272, A0A2P8FER4)
  sulfate + ATP + H(+) = adenosine 5'-phosphosulfate + diphosphate [RHEA:18133]
  adenosine 5'-phosphosulfate + ATP = 3'-phosphoadenylyl sulfate + ADP + H(+) [RHEA:24152]

Pathway: hydrogen sulfide biosynthesis (sulfur metabolism) in Shimia abyssi.
